A KEGG organism pathway
Organism: Aureibaculum algae (Prokaryotes > Bacteria > Bacteroidota > Aureibaculum)
Derived from the reference map by orthology, which does not show that the pathway is active here.

Genes
FF125_10400: MBOAT family protein [K19294]
FF125_19135: serine acetyltransferase [K00640; EC 2.3.1.30]

Name of this pathway: Exopolysaccharide biosynthesis - Aureibaculum algae
KEGG pathway fbe00543
Class: Metabolism > Glycan biosynthesis and metabolism

Extracellular polysaccharides or exopolysaccharides (EPS) are diverse macromolecules synthesized by microorganisms and secreted into the surrounding environment. Major parts of biofilms for bacterial communities are formed by exopolysaccharides, such as colonic acid, alginate, Psl polysaccharide, poly-N-acetyl-glucosamine and vibrio polysaccharide. Other examples of EPSs include amylovoran and stewartan in plant-pathogenic bacteria, as well as industrially used xanthan.
